# AA32G00648 targets

Organism: Aethionema arabicum
Source: PlantRegMap
Method: promoter motif matches that lie in conserved elements or pass the FunTFBS conservation filter

Targets with a functional binding site (FunTFBS) (36):
AA123G00162, AA89G00013, AA31G00656, AA76G00006, AA31G00236, AA15G00172, AA61G00281, AA16G00028, AA36G00034, AA54G00119, AA18G00030, AA23G00010, AA65G00329, AA89G00012, AA32G00883, AA29G00173, AA65G00162, AA32G01185, AA61G00061, AA27G00191, AA39G00694, AA26G00807, AA36G00033, AA20G00018, AA57G00362,
AA40G00487, AA27G00192, AA121G00014, AA53G00211, AA39G00781, AA894G00001, AA1G00170, AA32G01186, AA61G00515, AA3G00283, AA18G00237

Targets with a motif in a conserved element (208):
AA61G00565, AA30G00105, AA33G00007, AA53G01310, AA39G00581, AA93G00113, AA61G00280, AA54G00317, AA17G00100, AA54G00377, AA2G00016, AA31G00355, AA31G00879, AA60G00233, AA26G00602, AA65G00252, AA31G00884, AA10G00282, AA32G00596, AA5G00188, AA32G01206, AA1G00009, AA8G00225, AA16G00095, AA60G00232,
AA32G01074, AA65G00363, AA41G00010, AA5G00185, AA96G00015, AA102G00098, AA17G00117, AA26G00459, AA61G00583, AA179G00005, AA44G00624, AA2G00155, AA39G00053, AA9G00061, AA53G00232, AA27G00101, AA27G00100, AA33G00338, AA4G00327, AA61G00448, AA32G00889, AA60G00231, AA61G00647, AA61G00279, AA39G00220,
AA57G00027, AA53G01295, AA60G00234, AA60G00059, AA37G00178, AA26G00474, AA54G00348, AA29G00305, AA75G00024, AA231G00008, AA27G00103, AA60G00261, AA60G00241, AA96G00118, AA19G00228, AA60G00240, AA31G00747, AA61G00587, AA10G00313, AA53G00276, AA40G00648, AA31G00561, AA21G00531, AA8G00156, AA87G00219,
AA8G00199, AA53G01372, AA53G00233, AA5G00286, AA61G00066, AA10G00176, AA102G00214, AA53G00327, AA62G00047, AA22G00085, AA33G00030, AA102G00207, AA10G00256, AA57G00254, AA78G00042, AA26G00403, AA1178G00001, AA105G00020, AA61G00350, AA43G00032, AA65G00199, AA43G00031, AA62G00044, AA62G00014, AA29G00282,
AA33G00079, AA54G00105, AA31G00469, AA53G00444, AA87G00084, AA91G00003, AA6G00273, AA19G00107, AA4G00144, AA37G00118, AA96G00035, AA32G00560, AA65G00200, AA61G00067, AA61G00113, AA77G00012, AA30G00111, AA96G00030, AA57G00028, AA3G00042, AA21G00446, AA87G00127, AA39G00605, AA53G00316, AA61G00431,
AA26G00601, AA3G00285, AA127G00012, AA87G00032, AA8G00361, AA44G00449, AA31G00145, AA30G00267, AA62G00046, AA5G00057, AA3G00001, AA53G01094, AA26G00263, AA93G00105, AA13G00035, AA61G00582, AA62G00043, AA30G00276, AA57G00495, AA60G00202, AA29G00084, AA54G00265, AA32G00082, AA77G00014, AA57G00477,
AA5G00179, AA30G00060, AA27G00102, AA62G00045, AA10G00064, AA5G00073, AA19G00304, AA26G00689, AA35G00008, AA53G00315, AA2G00036, AA31G00472, AA65G00079, AA7G00049, AA31G00673, AA53G00604, AA26G00345, AA33G00141, AA26G00401, AA61G00194, AA32G00432, AA15G00069, AA8G00198, AA53G00896, AA62G00042,
AA31G00567, AA1105G00001, AA32G01033, AA62G00041, AA12G00062, AA5G00224, AA21G00276, AA33G00212, AA44G00239, AA35G00037, AA16G00004, AA32G00211, AA93G00014, AA53G01093, AA1G00103, AA60G00013, AA40G00454, AA39G00175, AA31G00320, AA15G00062, AA748G00001, AA57G00241, AA38G00073, AA18G00095, AA47G00044,
AA52G00058, AA21G00356, AA32G00223, AA40G00514, AA39G00411, AA10G00206, AA53G00448, AA31G00789
